# Galactose metabolism - Pradoshia sp. D12
KEGG pathway prd00052
Organism: Pradoshia sp. D12 (Prokaryotes > Bacteria > Bacilli > Pradoshia)
Genes are placed on KEGG's reference pathway by orthology. The organism may not use every step.
Class: Metabolism > Carbohydrate metabolism

Galactose degradation, Leloir pathway, galactose => alpha-D-glucose-1P (module M00632, complete in this genome)
Step 1: D-Galactose <=> alpha-D-Galactose (R10619, EC 5.1.3.3). Catalysed by aldose 1-epimerase: F7984_10125.
Step 2: alpha-D-Galactose => alpha-D-Galactose 1-phosphate. ATP + alpha-D-Galactose <=> ADP + alpha-D-Galactose 1-phosphate (R01092, EC 2.7.1.6). Catalysed by galactokinase: F7984_18680.
Step 3: alpha-D-Galactose 1-phosphate + UDP-glucose <=> UDP-alpha-D-galactose + D-Glucose 1-phosphate. UDP-glucose + alpha-D-Galactose 1-phosphate <=> D-Glucose 1-phosphate + UDP-alpha-D-galactose (R00955, EC 2.7.7.12). Catalysed by UDPglucose--hexose-1-phosphate uridylyltransferase: galT (F7984_18690).
Step 4: UDP-alpha-D-galactose <=> UDP-glucose. UDP-glucose <=> UDP-alpha-D-galactose (R00291, EC 5.1.3.2). Catalysed by UDP-glucose 4-epimerase: F7984_09515, galE (F7984_17645), galE (F7984_18545), galE (F7984_18685).

Further reactions
- D-Tagatose 6-phosphate <=> D-Tagatose 1,6-bisphosphate. D-Tagatose 6-phosphate + ATP <=> D-Tagatose 1,6-bisphosphate + ADP (R03236, EC 2.7.1.11). Catalysed by 6-phosphofructokinase 1: pfkA (F7984_15175).
- D-Tagatose 6-phosphate <=> D-Tagatose 1,6-bisphosphate. CTP + D-Tagatose 6-phosphate <=> CDP + D-Tagatose 1,6-bisphosphate (R03237, EC 2.7.1.11). Catalysed by 6-phosphofructokinase 1: pfkA.
- D-Tagatose 6-phosphate <=> D-Tagatose 1,6-bisphosphate. UTP + D-Tagatose 6-phosphate <=> UDP + D-Tagatose 1,6-bisphosphate (R03238, EC 2.7.1.11). Catalysed by 6-phosphofructokinase 1: pfkA.
- D-Tagatose 6-phosphate <=> D-Tagatose 1,6-bisphosphate. ITP + D-Tagatose 6-phosphate <=> IDP + D-Tagatose 1,6-bisphosphate (R03239, EC 2.7.1.11). Catalysed by 6-phosphofructokinase 1: pfkA.
- D-Galactose <=> D-Tagatose (R13545, EC 5.3.1.4). Catalysed by L-arabinose isomerase: araA (F7984_02500).
- Lactose => alpha-D-Glucose + D-Galactose. Lactose + H2O <=> alpha-D-Glucose + D-Galactose (R01678, EC 3.2.1.23). Catalysed by beta-galactosidase: F7984_09895.
- alpha-D-Glucose <=> alpha-D-Glucose 6-phosphate. ATP + alpha-D-Glucose <=> ADP + alpha-D-Glucose 6-phosphate (R01786, EC 2.7.1.2). Catalysed by glucokinase: F7984_12310, F7984_13555.
- Galactan => D-Galactose. Galactan + H2O <=> D-Galactose + Galactan (R01105, EC 3.2.1.23). Catalysed by beta-galactosidase: F7984_09895; beta-galactosidase: F7984_15065.
- alpha-D-Galactosyl-(1->3)-1D-myo-inositol <=> D-Galactose + myo-Inositol. alpha-D-Galactosyl-(1->3)-1D-myo-inositol + H2O <=> myo-Inositol + D-Galactose (R01194, EC 3.2.1.22). Catalysed by alpha-galactosidase: F7984_12365; alpha-galactosidase: F7984_12625, F7984_16645.
- Raffinose => Sucrose. Raffinose + H2O <=> D-Galactose + Sucrose (R01103, EC 3.2.1.22). Catalysed by alpha-galactosidase: F7984_12365; alpha-galactosidase: F7984_12625, F7984_16645.
- Sucrose => D-Glucose + D-Fructose. Sucrose + H2O <=> D-Fructose + D-Glucose (R00801, EC 3.2.1.10, 3.2.1.20). Catalysed by oligo-1,6-glucosidase: F7984_02650, F7984_03495; alpha-glucosidase: F7984_04645.
- Melibiose => D-Galactose + D-Glucose. Melibiose + H2O <=> D-Galactose + D-Glucose (R01101, EC 3.2.1.22). Catalysed by alpha-galactosidase: F7984_12365; alpha-galactosidase: F7984_12625, F7984_16645.
- Stachyose => D-Galactose + Raffinose. Stachyose + H2O <=> Raffinose + D-Galactose (R03634, EC 3.2.1.22). Catalysed by alpha-galactosidase: F7984_12365; alpha-galactosidase: F7984_12625, F7984_16645.
- D-Gal alpha 1->6D-Gal alpha 1->6D-Glucose => Melibiose + D-Galactose. D-Gal alpha 1->6D-Gal alpha 1->6D-Glucose + H2O <=> D-Galactose + Melibiose (R05549, EC 3.2.1.22). Catalysed by alpha-galactosidase: F7984_12365; alpha-galactosidase: F7984_12625, F7984_16645.
- D-Glucose 1-phosphate <=> UDP-glucose. UTP + D-Glucose 1-phosphate <=> Diphosphate + UDP-glucose (R00289, EC 2.7.7.9). Catalysed by UTP--glucose-1-phosphate uridylyltransferase: galU (F7984_17620), galU (F7984_17730).
- D-Glucose 1-phosphate <=> alpha-D-Glucose 6-phosphate (R00959, EC 5.4.2.2). Catalysed by phosphoglucomutase: F7984_03505.
- 3-beta-D-Galactosyl-sn-glycerol <=> Glycerol + D-Galactose. 3-beta-D-Galactosyl-sn-glycerol + H2O <=> D-Galactose + Glycerol (R01104, EC 3.2.1.22). Catalysed by alpha-galactosidase: F7984_12365; alpha-galactosidase: F7984_12625, F7984_16645.
- Epimelibiose <=> D-Mannose + D-Galactose. Epimelibiose + H2O <=> D-Mannose + D-Galactose (R01329, EC 3.2.1.22). Catalysed by alpha-galactosidase: F7984_12365; alpha-galactosidase: F7984_12625, F7984_16645.
- Melibiitol <=> D-Sorbitol + D-Galactose. Melibiitol + H2O <=> D-Sorbitol + D-Galactose (R02926, EC 3.2.1.22). Catalysed by alpha-galactosidase: F7984_12365; alpha-galactosidase: F7984_12625, F7984_16645.

Modules complete in this genome
- Galactose degradation, Leloir pathway, galactose => alpha-D-glucose-1P (M00632)
- UDP-Gal biosynthesis, Gal => UDP-Gal (M00554)
